Lipid metabolism > sphingolipid metabolism > serine C-palmitoyltransferase complex > catalytic subunit 1
Galdieria sulphuraria, MapMan bin assignment (Mercator4 X4, Ensembl Plants 39)

Identifier: 5.4.1.1
Parent bin: Lipid metabolism > sphingolipid metabolism > serine C-palmitoyltransferase complex

Genes assigned to this bin (1):
- Gasu_30970 (serine palmitoyltransferase)
